EMBL GEMs Ferrimonas balearica DSM 9799, a genome-scale metabolic model of Ferrimonas balearica DSM 9799: subsystems with one or two reactions
The model file names no subsystems; reactions are grouped by the subsystem or pathway that their identifiers have in BiGG, VMH, KEGG or MetaCyc, so a group may be only a fragment of its pathway.

Benzoate degradation
- Coenzyme A + 3-Oxoadipyl-CoA -> Acetyl-CoA + Succinyl-CoA in the cytosol. 3-oxoadipyl-CoA thiolase (EC 2.3.1.174), no gene assigned.

Fatty Acid Degradation
- Crotonoyl-CoA + H+ + Nicotinamide adenine dinucleotide - reduced -> Butanoyl-CoA + Nicotinamide adenine dinucleotide in the cytosol. Acyl-CoA dehydrogenase (butanoyl-CoA) (EC 1.3.99.2), encoded by FBAL_RS05270.
- H+ + Trans-Hex-2-enoyl-CoA + Nicotinamide adenine dinucleotide - reduced -> Hexanoyl-CoA (n-C6:0CoA) + Nicotinamide adenine dinucleotide in the cytosol. Acyl-CoA dehydrogenase (hexanoyl-CoA) (EC 1.3.1.44), encoded by FBAL_RS05270 or fadE.

Vitamins and Cofactor Biosynthesis
- Coenzyme A + H2O -> 2 H+ + Pantetheine 4'-phosphate + Adenosine 3',5'-bisphosphate in the cytosol. Acyl Carrier Protein Synthase (EC 3.6.1.-), encoded by WP_083771194.1.
- 3 Menaquinone 8 + Protoporphyrinogen IX -> 3 Menaquinol 8 + Protoporphyrin in the cytosol. Protoporphyrinogen oxidase (anaerobic, menaquinone), encoded by hemG.

Propanoate metabolism
- ATP + Coenzyme A + Propionate (n-C3:0) -> AMP + Propanoyl-CoA + Diphosphate in the cytosol. Acetyl-CoA synthase (propionate) (EC 6.2.1.17), encoded by FBAL_RS05165.
- Coenzyme A + Nicotinamide adenine dinucleotide + (S)-Methylmalonate semialdehyde -> CO2 + Nicotinamide adenine dinucleotide - reduced + Propanoyl-CoA in the cytosol. (S)-Methylmalonate semialdehyde:NAD+ oxidoreductase (CoA-propanoylating) (EC 1.2.1.27), encoded by FBAL_RS05265 or WP_049779365.1.

Thiamine metabolism
- 5-amino-1-(5-phospho-D-ribosyl)imidazole + 2 H+ -> 4-Amino-5-hydroxymethyl-2-methylpyrimidine + Glycolaldehyde + Phosphate in the cytosol. 4 amino 5 hydroxymethyl 2 methylpyrimidine synthetase, no gene assigned.

IMP Biosynthesis
- 5-amino-1-(5-phospho-D-ribosyl)imidazole + CO2 <-> 5-amino-1-(5-phospho-D-ribosyl)imidazole-4-carboxylate + H+ in the cytosol. Phosphoribosylaminoimidazole carboxylase (EC 4.1.1.21), encoded by purE or (purE and FBAL_RS10600).

Glycerolipid metabolism
- D-Glyceraldehyde + H+ + Nicotinamide adenine dinucleotide phosphate - reduced -> Glycerol + Nicotinamide adenine dinucleotide phosphate in the cytosol. Alcohol dehydrogenase  glycerol  NADP (EC 1.1.1.72), encoded by FBAL_RS17040.
- D-Glyceraldehyde + H2O + Nicotinamide adenine dinucleotide -> (R)-Glycerate + 2 H+ + Nicotinamide adenine dinucleotide - reduced in the cytosol. D-Glyceraldehyde dehydrogenase (EC 1.2.1.3), encoded by FBAL_RS00940.

beta-Alanine metabolism
- Beta-Alanine + Pyruvate <-> L-Alanine + Malonate semialdehyde in the cytosol. B alanine pyruvate aminotransferase (EC 2.6.1.18), no gene assigned.

Alternate Carbon and Nitrogen source, Amines and Polyamines Metabolism
- Betaine aldehyde + H2O + Nicotinamide adenine dinucleotide phosphate -> Glycine betaine + 2 H+ + Nicotinamide adenine dinucleotide phosphate - reduced in the cytosol. Betaine-aldehyde dehydrogenase (EC 1.2.1.8), no gene assigned.
- H2O + Choline sulfate -> Choline + H+ + Sulfate in the cytosol. CHOLINE-SULFATASE-RXN (EC 3.1.6.6), encoded by FBAL_RS04160.

Cellulose Metabolism
- Phosphate + Cellobiose <-> D-Glucose 1-phosphate + D-Glucose in the cytosol. Cellobiose phosphorylase (EC 2.4.1.20), no gene assigned.

Other Amino Acid Metabolism
- Choline + Nicotinamide adenine dinucleotide -> Betaine aldehyde + H+ + Nicotinamide adenine dinucleotide - reduced in the cytosol. Choline dehydrogenase (EC 1.1.1.1), encoded by adhE or yiaY.
- L-Alanine + Reduced glutathione -> Cys-Gly + 5 L Glutamyl L alanine in the cytosol. G glutamyltransferase (EC 2.3.2.2), encoded by ggt or (ggt and ggt).

cyanophycin metabolism
- 2 H2O + Cyanophycin (multi-Larginyl-poli [L--aspartic acid]) polimer (n+2) -> L-Arginine + L-Aspartate + Cyanophycin (multi-Larginyl-poli [L--aspartic acid]) polimer (n) in the cytosol. Cyanophycinase, encoded by WP_049779456.1.
- L-Arginine + L-Aspartate + 2 ATP + Cyanophycin (multi-Larginyl-poli [L--aspartic acid]) polimer (n) -> 2 ADP + 2 H+ + 2 Phosphate + Cyanophycin (multi-Larginyl-poli [L--aspartic acid]) polimer (n+2) in the cytosol. Cyanophycin sinthetase, encoded by ngg.

Energy Metabolism
- Ferrocytochrome c C42H53FeN8O6S2 + Ferricytochrome c <-> Ferricytochrome b + Ferrocytochrome C in the cytosol. Cytochrome b Cytochrome c electron transfer, encoded by FBAL_RS17130.
- Menaquinol 8 [cytosol] + 2 Ferricytochrome b [cytosol] -> Menaquinone 8 [cytosol] + 2 H+ [periplasm] + 2 Ferrocytochrome c C42H53FeN8O6S2 [cytosol]. Cytochrome b Menaquinone oxidoreductase, no gene assigned.

Folate biosynthesis
- Dihydroneopterin -> Glycolaldehyde + 2 Amino 4 hydroxy 6 hydroxymethyl 7 8 dihydropteridine in the cytosol. Dihydroneopterin aldolase, encoded by folK.

Riboflavin metabolism
- GTP + 3 H2O -> Formate + 2 H+ + Diphosphate + 2 5 Diamino 6 hydroxy 4 5 phosphoribosylamino pyrimidine in the cytosol. GTP cyclohydrolase II, encoded by ribBA.
- H+ + H2O + 2 5 Diamino 6 hydroxy 4 5 phosphoribosylamino pyrimidine -> 5-Amino-6-(5'-phosphoribosylamino)uracil + Ammonium in the cytosol. Diaminohydroxyphosphoribosylaminopyrimidine deaminase, encoded by ribD.

Tetrahydrobiopterin
- H+ + Nicotinamide adenine dinucleotide - reduced + 6,7-Dihydrobiopterin -> Nicotinamide adenine dinucleotide + Tetrahydrobiopterin in the cytosol. 6,7-dihydropteridine reductase (EC 1.5.1.34), no gene assigned.

Valine, leucine and isoleucine degradation
- H2O + 2-Methylprop-2-enoyl-CoA -> (S)-3-Hydroxyisobutyryl-CoA in the cytosol. 3-hydroxyacyl-CoA dehydratase (3-hydroxyisobutyryl-CoA) (mitochondria) (EC 4.2.1.17), no gene assigned.

Fatty acid activation
- ATP + Coenzyme A + Hexadecanoate (n-C16:0) -> AMP + Palmitoyl-CoA (n-C16:0CoA) + Diphosphate in the cytosol. Fatty acid  CoA ligase  hexadecanoate (EC 6.2.1.3), encoded by FBAL_RS19270.

Methane metabolism
- Formate + Nicotinamide adenine dinucleotide -> CO2 + Nicotinamide adenine dinucleotide - reduced in the cytosol. Formate dehydrogenase (EC 1.2.1.2), encoded by FBAL_RS18360 and FBAL_RS07610.

Wood Ljungadhl Pathway
- CO2 + H+ + Ferredoxin (reduced form 4:2) -> Formate + Ferredoxin (oxidized form 4:2) in the cytosol. Formate Dehydrogenase(Ferredoxin dependent), encoded by fdhF.

Iron uptake and metabolism
- 2 Flavodoxin semi oxidized + Nicotinamide adenine dinucleotide phosphate - reduced -> 2 Flavodoxin reduced + H+ + Nicotinamide adenine dinucleotide phosphate in the cytosol. Flavodoxin reductase (NADPH), encoded by FBAL_RS03510 and fldA.

TCA cycle
- Fumarate + Menaquinol 6 -> Succinate + Menaquinone 6 in the cytosol. FRD5 (EC 1.3.99.1), encoded by FBAL_RS02380 and FBAL_RS02385 and WP_083771143.1.

Membrane Metabolism
- 5 L Glutamyl L alanine -> L-Alanine + 5-Oxoproline in the cytosol. GGLUCT2, no gene assigned.

Galactose metabolism
- H2O + Tryptophanyl-beta-D-glucuronide -> D-Glucuronate + H+ + L-Tryptophan in the cytosol. Beta-glucuronidase (tryptophanyl), no gene assigned.
- L-Tryptophan + UDP-D-glucuronate <-> UDP + Tryptophanyl-beta-D-glucuronide in the cytosol. Glucuronosyltransferase (tryptophanyl), no gene assigned.

Glyoxylate and dicarboxylate metabolism
- Glycolate + O2 -> Glyoxylate + Hydrogen peroxide in the cytosol. Glycolate oxidase (EC 1.1.3.15), encoded by FBAL_RS12530.
- Glyoxylate + H2O + Nicotinamide adenine dinucleotide -> 2 H+ + Nicotinamide adenine dinucleotide - reduced + Oxalate in the cytosol. Glyoxylate oxidase, encoded by FBAL_RS00940.

Glyoxylate Metabolism
- ATP + (R)-Glycerate -> 3-Phospho-D-glycerate + ADP + H+ in the cytosol. Glycerate kinase (EC 2.7.1.31), encoded by FBAL_RS06895.

Calvin cycle/Pentose phosphate pathway
- (R)-S-Lactoylglutathione <-> Reduced glutathione + Methylglyoxal in the cytosol. Glyoxalase I; Ni-dependent (EC 4.4.1.5), encoded by gloA.

Purine metabolism
- Guanosine + H2O -> Guanine + D-Ribose in the cytosol. Gnnuc (EC 3.2.2.8), encoded by FBAL_RS16660.

Glutathione metabolism
- 2 Reduced glutathione + Hydrogen peroxide -> Oxidized glutathione + 2 H2O in the cytosol. Glutathione peridoxase (EC 1.11.1.9), encoded by FBAL_RS03560 or FBAL_RS09650.
- ATP + 2 H2O + 5-Oxoproline -> ADP + L-Glutamate + H+ + Phosphate in the cytosol. 5-Oxoproline amidohydrolase (ATP-hydrolysing) (ir) (EC 3.5.2.9), no gene assigned.

Butanoate metabolism
- CO2 + H2O <-> H+ + Bicarbonate in the cytosol. HCO3 equilibration reaction (EC 4.2.1.1), encoded by can (can also be spontaneous).

Terpenoid backbone biosynthesis
- Hydroxymethylglutaryl CoA -> Acetoacetate + Acetyl-CoA in the cytosol. Hydroxymethylglutaryl-CoA lyase (EC 4.1.3.4), encoded by FBAL_RS05125.

Respiratory chain
- 2 H+ [cytosol] + H2 [extracellular space] + Menaquinone 6 [cytosol] -> 2 H+ [extracellular space] + Menaquinol 6 [cytosol]. HYDA1, encoded by FBAL_RS05600 and FBAL_RS05605 and cybH and FBAL_RS16110.
- D-Lactate + Menaquinone 6 -> Pyruvate + Menaquinol 6 in the cytosol. LDH D1, encoded by ydiJ.

Citrate cycle (TCA cycle)
- Isocitrate + Nicotinamide adenine dinucleotide <-> 2-Oxoglutarate + CO2 + Nicotinamide adenine dinucleotide - reduced in the cytosol. Isocitrate dehydrogenase (NAD) (EC 1.1.1.41), encoded by FBAL_RS14420.

Channel-type facilitator
- Potassium [cytosol] + H+ [extracellular space] -> H+ [cytosol] + Potassium [extracellular space]. Potassium transport out via proton antiport, encoded by WP_013345036.1 or FBAL_RS07770 or FBAL_RS07775.
- Nitrite [cytosol] -> Nitrite [extracellular space]. Nitrite transport, extracellular, no gene assigned.

Starch and sucrose metabolism
- H2O + Maltose -> 2 D-Glucose in the cytosol. Alpha glucosidase (EC 3.2.1.20), encoded by FBAL_RS05625.

Nucleotide Metabolism
- H+ + H2O + 5-Methylcytosine <-> Ammonium + Thymine in the cytosol. 5-Methylcytosine aminohydrolase (EC 3.5.4.1), encoded by tadA.

Polyprenyl Metabolism
- 2-C-methyl-D-erythritol 2,4-cyclodiphosphate + H+ -> 1-hydroxy-2-methyl-2-(E)-butenyl 4-diphosphate + H2O in the cytosol. 2C-methyl-D-erythritol 2,4 cyclodiphosphate dehydratase, encoded by ispG.

Inositol Metabolism
- Coenzyme A + Malonate semialdehyde + Nicotinamide adenine dinucleotide -> Acetyl-CoA + CO2 + Nicotinamide adenine dinucleotide - reduced in the cytosol. Methylmalonate-semialdehyde dehydrogenase (malonic semialdehyde) (EC 1.2.1.27), encoded by WP_049779365.1.

Other
- H+ + Ammonia <-> Ammonium in the cytosol. Ammomnium proton dissociation, spontaneous (no gene).

Biomass and maintenance functions
- ATP + H2O -> ADP + H+ + Phosphate in the cytosol. Nucleoside-triphosphatase (ATP) (EC 3.6.4.9), encoded by rsgA or hscA or ftsH.
- ATP + H2O -> ADP + H+ + Phosphate in the cytosol. ATP maintenance requirement (EC 3.6.1.15, 3.6.1.3, 3.6.1.5), spontaneous (no gene).

Membrane bioenergetics
- 2 H+ [cytosol] + Nitrate [cytosol] + Menaquinol 7 [cytosol] -> H2O [cytosol] + Nitrite [cytosol] + 2 H+ [extracellular space] + Menaquinone 7 [cytosol]. Nitrate reductase, no gene assigned.

Nitrite metabolism
- Nitrate + Reduced thioredoxin -> H2O + Nitrite + Oxidized thioredoxin in the cytosol. NTRARz, encoded by FBAL_RS11585.

Central Metabolism
- Acetoacetate + Succinyl-CoA -> Acetoacetyl-CoA + Succinate in the cytosol. 3-oxoacid CoA-transferase (Succinyl-CoA: acetoacetate) (EC 2.8.3.5), encoded by FBAL_RS05115 or FBAL_RS05120 or (FBAL_RS05115 and FBAL_RS05120).

Homogentisate Pathway
- O2 + L-Phenylalanine + Tetrahydrobiopterin -> H2O + L-Tyrosine + 6,7-Dihydrobiopterin in the cytosol. L-Phenylalanine,tetrahydrobiopterin:oxygen oxidoreductase (4-hydroxylating) Phenylalanine, tyrosine and tryptophan biosynthesis EC:1.14.16.1, encoded by phhA.

Respiration
- ATP + Diphosphate -> ADP + Inorganic triphosphate in the cytosol. Polyphosphate kinase, encoded by ppk2 or ppk1.
- ATP + Phosphate -> ADP + Diphosphate in the cytosol. Polyphosphate kinase, encoded by ppk2 or ppk1.

Putative Transporters
- H+ [extracellular space] + Phenylpropanoate [extracellular space] <-> H+ [cytosol] + Phenylpropanoate [cytosol]. 3-phenylpropionate transport via proton symport, reversible, encoded by FBAL_RS13475.

Redox Metabolism
- Hydrogen peroxide + Methanol -> Formaldehyde + 2 H2O in the cytosol. Peroxidase (multiple substrates) (EC 1.11.1.7), encoded by katG.

Vitamin B6 metabolism
- O2 + Pyridoxine -> Hydrogen peroxide + Pyridoxal in the cytosol. Pyridoxine oxidase (EC 1.4.3.5), encoded by FBAL_RS02670.

Alternate Carbon source
- H2O + Raffinose -> D-Fructose + Melibiose in the periplasm. Raffinose hydrolase (EC 3.2.1.26), no gene assigned.

Fructose and mannose metabolism
- Nicotinamide adenine dinucleotide + D-Sorbitol -> D-Fructose + H+ + Nicotinamide adenine dinucleotide - reduced in the cytosol. D sorbitol dehydrogenase  D fructose producing (EC 1.1.1.15), no gene assigned.

Secondary transporters
- H+ [extracellular space] + D-Sorbitol [extracellular space] -> H+ [cytosol] + D-Sorbitol [cytosol]. D sorbitol transport in via proton symport, encoded by FBAL_RS00355.

Glycine, serine and threonine metabolism
- L-Serine -> H+ + Pyruvate + Ammonia in the cytosol. SER AL (EC 4.3.1.19), encoded by ilvA.

Oxidoreduction of electron transfer metabolites
- H+ + Nicotinamide adenine dinucleotide phosphate - reduced + Succinyl-CoA <-> Coenzyme A + Nicotinamide adenine dinucleotide phosphate + Succinic semialdehyde in the cytosol. Succinyl-coA reductase (NADPH) (EC 1.2.1.76), encoded by FBAL_RS02250.

FUM transport
- Succinate [cytosol] + Fumarate [extracellular space] <-> Fumarate [cytosol] + Succinate [extracellular space]. Succinate:fumarate antiporter, encoded by FBAL_RS02145.

Phosphate and sulfur
- 4 H+ + 3 Nicotinamide adenine dinucleotide phosphate - reduced + Sulfite -> 3 H2O + Hydrogen sulfide + 3 Nicotinamide adenine dinucleotide phosphate in the cytosol. Sulfite reductase  NADPH2 (EC 1.8.1.2), encoded by FBAL_RS04905.

Cofactor and Prosthetic Group Metabolism
- Hydrogen peroxide + Reduced thioredoxin -> 2 H2O + Oxidized thioredoxin in the cytosol. Hydrogen peroxide reductase (thioredoxin) (EC 1.11.1.16), encoded by (FBAL_RS06090 and bcp) or (bcp and FBAL_RS08425) or (bcp and trxA).